Organism: Moraxella bovoculi 237. Proteins placed by automatic annotation (unreviewed entries).

Sub-pathway: chorismate from D-erythrose 4-phosphate and phosphoenolpyruvate
Step 1 of 7: 3-deoxy-7-phosphoheptulonate synthase (EC 2.5.1.54). Genes: MBO_07688 (A0A066UG25)
  D-erythrose 4-phosphate + phosphoenolpyruvate + H2O = 7-phospho-2-dehydro-3-deoxy-D-arabino-heptonate + phosphate [RHEA:14717]
Step 2 of 7: 3-dehydroquinate synthase (EC 4.2.3.4). Genes: aroB (MBO_08042, A0A066UFP3)
  7-phospho-2-dehydro-3-deoxy-D-arabino-heptonate = 3-dehydroquinate + phosphate [RHEA:21968]
Step 3 of 7: 3-dehydroquinate dehydratase (EC 4.2.1.10). Genes: aroQ (MBO_01305, A0A066UEG3)
  3-dehydroquinate = 3-dehydroshikimate + H2O [RHEA:21096]
Step 4 of 7: shikimate dehydrogenase (NADP(+)) (EC 1.1.1.25). Genes: aroE (MBO_09403, A0A066UA92)
  shikimate + NADP(+) = 3-dehydroshikimate + NADPH + H(+) [RHEA:17737]
Step 5 of 7: shikimate kinase (EC 2.7.1.71). Genes: aroK (MBO_08037, A0A066UBA6)
  shikimate + ATP = 3-phosphoshikimate + ADP + H(+) [RHEA:13121]
Step 6 of 7: 3-phosphoshikimate 1-carboxyvinyltransferase (EC 2.5.1.19). Genes: aroA (MBO_01580, A0A066UEK7)
  3-phosphoshikimate + phosphoenolpyruvate = 5-O-(1-carboxyvinyl)-3-phosphoshikimate + phosphate [RHEA:21256]
Step 7 of 7: chorismate synthase (EC 4.2.3.5). Genes: aroC (MBO_01215, A0A066UNJ8)
  5-O-(1-carboxyvinyl)-3-phosphoshikimate = chorismate + phosphate [RHEA:21020]

Pathway: chorismate biosynthesis (metabolic intermediate biosynthesis) in Moraxella bovoculi 237.
